Organism: Thiospirochaeta perfilievii. Proteins placed by automatic annotation (unreviewed entries).

Sub-pathway: L-homoserine from L-aspartate
Step 1 of 3: aspartate kinase (EC 2.7.2.4). Genes: EW093_00375 (A0A5C1Q853), EW093_04345 (A0A5C1QA85), EW093_08645 (A0A5C1QBK2)
  L-aspartate + ATP = 4-phospho-L-aspartate + ADP [RHEA:23776]
Step 3 of 3: homoserine dehydrogenase (EC 1.1.1.3). Genes: EW093_12240 (A0A5C1QEG1)
  L-homoserine + NADP(+) = L-aspartate 4-semialdehyde + NADPH + H(+) [RHEA:15761]

Sub-pathway: L-methionine from L-homocysteine (MetH route)
Step 1 of 1: methionine synthase (EC 2.1.1.13). Genes: metH (EW093_06060, A0A5C1QDK1)
  (6S)-5-methyl-5,6,7,8-tetrahydrofolate + L-homocysteine = (6S)-5,6,7,8-tetrahydrofolate + L-methionine [RHEA:11172]

Sub-pathway: O-acetyl-L-homoserine from L-homoserine
Step 1 of 1: homoserine O-acetyltransferase (EC 2.3.1.31). Genes: metA (EW093_09405, A0A5C1Q9V6)
  L-homoserine + acetyl-CoA = O-acetyl-L-homoserine + CoA [RHEA:13701]

Not placed at a step:
Other members. Genes: asd (EW093_00370, A0A5C1Q8C7)

Pathway: L-methionine biosynthesis via de novo pathway (amino-acid biosynthesis) in Thiospirochaeta perfilievii.
